One subsystem of EMBL GEMs Bifidobacterium crudilactis LMG 23609, a genome-scale metabolic model of Bifidobacterium crudilactis LMG 23609: 11 reactions and 5 genes.
The model file names no subsystems; reactions are grouped by the subsystem or pathway that their identifiers have in BiGG, VMH, KEGG or MetaCyc, so a group may be only a fragment of its pathway.

- ATP + Formate + 5,6,7,8-Tetrahydrofolate → 10-Formyltetrahydrofolate + ADP + Phosphate in the cytosol. Formate-tetrahydrofolate ligase (EC 6.3.4.3), encoded by WP_034250824.1.
- H2O + 5,10-Methenyltetrahydrofolate ⇌ 10-Formyltetrahydrofolate + H+ in the cytosol. Methenyltetrahydrofolate cyclohydrolase (EC 3.5.4.9), encoded by WP_034250824.1 or WP_034252615.1.
- Glycolaldehyde + H2O + NAD+ → Glycolate + 2 H+ + NADH in the cytosol. Glycolaldehyde dehydrogenase (EC 1.2.1.21), no gene assigned.
- Glycine + NAD+ + 5,6,7,8-Tetrahydrofolate → CO2 + 5,10-Methylenetetrahydrofolate + NADH + Ammonium in the cytosol. Glycine Cleavage System (EC 2.1.2.10), encoded by WP_034253148.1.
- 5,10-Methylenetetrahydrofolate + NADP+ ⇌ 5,10-Methenyltetrahydrofolate + NADPH in the cytosol. Methylenetetrahydrofolate dehydrogenase (NADP) (EC 1.5.1.5), encoded by WP_034252615.1.
- 5,10-Methylenetetrahydrofolate + NAD+ → 5,10-Methenyltetrahydrofolate + NADH in the cytosol. Methylenetetrahydrofolate dehydrogenase  NAD (EC 1.5.1.15), encoded by WP_034252615.1.
- 2 H+ + 5,10-Methylenetetrahydrofolate + NADH → 5-Methyltetrahydrofolate + NAD+ in the cytosol. 5,10-methylenetetrahydrofolate reductase (NADH) (EC 1.5.1.20), encoded by WP_034252468.1.
- H+ + 5,10-Methylenetetrahydrofolate + NADH → 5-Methyltetrahydrofolate + NAD+ in the cytosol. 5,10-methylenetetrahydrofolate reductase (NADH) (EC 1.5.1.20), encoded by WP_034252468.1.
- 2 H+ + 5,10-Methylenetetrahydrofolate + NADPH → 5-Methyltetrahydrofolate + NADP+ in the cytosol. 5 10 methylenetetrahydrofolatereductase  NADPH (EC 1.5.1.20), encoded by WP_034252468.1.
- 7,8-Dihydrofolate + NADP+ ⇌ NADPH + Folate in the cytosol. Dihydrofolate reductase, encoded by WP_034251708.1.
- NADPH + Folate → 7,8-Dihydrofolate + NADP+ in the cytosol. Folate reductase (EC 1.5.1.3), encoded by WP_034251708.1.

Genes: WP_034251708.1, WP_034250824.1, WP_034253148.1, WP_034252615.1, WP_034252468.1

Subsystem: Folate Metabolism